NAD(+) biosynthesis in Anopheles merus

Class: Cofactor biosynthesis. Proteins placed by automatic annotation (unreviewed entries).

Sub-pathway: nicotinate D-ribonucleotide from nicotinate
Step 1 of 1: nicotinate phosphoribosyltransferase (EC 6.3.4.21). Genes: AMEM000296 (A0A182UM95)
  5-phospho-alpha-D-ribose 1-diphosphate + nicotinate + ATP + H2O = nicotinate beta-D-ribonucleotide + ADP + phosphate + diphosphate [RHEA:36163]

Sub-pathway: deamido-NAD(+) from nicotinate D-ribonucleotide
Step 1 of 1: nicotinate-nucleotide adenylyltransferase (EC 2.7.7.18). Genes: AMEM011760 (A0A182VAR1)
  nicotinate beta-D-ribonucleotide + ATP + H(+) = deamido-NAD(+) + diphosphate [RHEA:22860]

Sub-pathway: NAD(+) from deamido-NAD(+) (L-Gln route)
Step 1 of 1: NAD(+) synthase (glutamine-hydrolyzing) (EC 6.3.5.1). Genes: AMEM017469 (A0A182VMG5)
  deamido-NAD(+) + L-glutamine + ATP + H2O = L-glutamate + AMP + diphosphate + NAD(+) + H(+) [RHEA:24384]

Sub-pathway: quinolinate from L-kynurenine
Step 1 of 3: kynurenine 3-monooxygenase (EC 1.14.13.9). Genes: AMEM003307 (A0A182UTE1)
  L-kynurenine + NADPH + O2 + H(+) = 3-hydroxy-L-kynurenine + NADP(+) + H2O [RHEA:20545]
